A KEGG organism pathway
Organism: Dyella thiooxydans (Prokaryotes > Bacteria > other Gammaproteobacteria > Dyella)
Genes are placed on KEGG's reference pathway by orthology. The organism may not use every step.

Reaction sequence 1 (genes listed for only part of it)
1) 3-Phospho-D-glycerate => 3-Phosphonooxypyruvate. 3-Phospho-D-glycerate + NAD+ <=> 3-Phosphonooxypyruvate + NADH + H+ (R01513, EC 1.1.1.95). Catalysed by D-3-phosphoglycerate dehydrogenase / 2-oxoglutarate reductase: ATSB10_20390.
2) 3-Phosphonooxypyruvate => O-Phospho-L-serine. O-Phospho-L-serine + 2-Oxoglutarate <=> 3-Phosphonooxypyruvate + L-Glutamate (R04173, EC 2.6.1.52). Catalysed by phosphoserine aminotransferase: ATSB10_06610.
3) O-Phospho-L-serine => L-Serine. Reaction R00582. No gene is listed for this step.

Further reactions
- Glycine => L-Serine. 5,10-Methylenetetrahydrofolate + Glycine + H2O <=> Tetrahydrofolate + L-Serine (R00945, EC 2.1.2.1). Catalysed by glycine hydroxymethyltransferase: ATSB10_21950.
- 2-Phospho-D-glycerate <=> Phosphoenolpyruvate. 2-Phospho-D-glycerate <=> Phosphoenolpyruvate + H2O (R00658, EC 4.2.1.11). Catalysed by enolase 1/2/3: ATSB10_07920.
- Phosphoenolpyruvate => Oxaloacetate. Orthophosphate + Oxaloacetate <=> H2O + Phosphoenolpyruvate + CO2 (R00345, EC 4.1.1.31). Catalysed by phosphoenolpyruvate carboxylase: ATSB10_23280.
- Oxaloacetate => (S)-Malate. (S)-Malate + NAD+ <=> Oxaloacetate + NADH + H+ (R00342, EC 1.1.1.37). Catalysed by malate dehydrogenase: ATSB10_02090.
- Acetate <=> Acetyl phosphate. ATP + Acetate <=> ADP + Acetyl phosphate (R00315, EC 2.7.2.1). Catalysed by acetate kinase: ATSB10_09470.
- Acetyl phosphate <=> Acetyl-CoA. Acetyl-CoA + Orthophosphate <=> CoA + Acetyl phosphate (R00230, EC 2.3.1.8). Catalysed by phosphate acetyltransferase: ATSB10_09480.
- Acetate <=> Acetyl-CoA. ATP + Acetate + CoA <=> AMP + Diphosphate + Acetyl-CoA (R00235, EC 6.2.1.1). Catalysed by acetyl-CoA synthetase: ATSB10_29430.
- (2R)-3-Sulfolactate => 3-Sulfopyruvate. (2R)-3-Sulfolactate + NAD+ <=> 3-Sulfopyruvate + NADH + H+ (R07136, EC 1.1.1.37). Catalysed by malate dehydrogenase: ATSB10_02090.
- Glycerone phosphate <=> D-Fructose 1,6-bisphosphate. D-Fructose 1,6-bisphosphate <=> Glycerone phosphate + D-Glyceraldehyde 3-phosphate (R01068, EC 4.1.2.13). Catalysed by fructose-bisphosphate aldolase, class I: ATSB10_35850.
- D-Fructose 1,6-bisphosphate => D-Fructose 6-phosphate. D-Fructose 1,6-bisphosphate + H2O <=> D-Fructose 6-phosphate + Orthophosphate (R00762, EC 3.1.3.11). Catalysed by fructose-1,6-bisphosphatase I: ATSB10_29570.
- D-Fructose 6-phosphate => D-Fructose 1,6-bisphosphate. ATP + D-Fructose 6-phosphate <=> ADP + D-Fructose 1,6-bisphosphate (R00756, EC 2.7.1.11). Catalysed by ATP-dependent phosphofructokinase / diphosphate-dependent phosphofructokinase: ATSB10_34140.
- Methanol => Formaldehyde. Methanol + 2 Ferricytochrome cL <=> Formaldehyde + 2 Ferrocytochrome cL + 2 H+ (R01146, EC 1.1.2.10). Catalysed by lanthanide-dependent methanol dehydrogenase: ATSB10_32660.
- L-Serine => 5,10-Methylenetetrahydromethanopterin. L-Serine + 5,6,7,8-Tetrahydromethanopterin <=> 5,10-Methylenetetrahydromethanopterin + Glycine + H2O (R09099, EC 2.1.2.1). Catalysed by glycine hydroxymethyltransferase: ATSB10_21950.
- 2-Phospho-D-glycerate <=> 3-Phospho-D-glycerate (R01518, EC 5.4.2.11). Catalysed by 2,3-bisphosphoglycerate-dependent phosphoglycerate mutase: ATSB10_26990.
- Formate => CO2. Formate + NAD+ <=> H+ + CO2 + NADH (R00519, EC 1.17.1.9). Catalysed by formate dehydrogenase major subunit: ATSB10_32520; formate dehydrogenase iron-sulfur subunit: ATSB10_32530; formate dehydrogenase subunit delta: ATSB10_32510; formate dehydrogenase subunit gamma: ATSB10_32540.
- Pyruvate => Phosphoenolpyruvate. ATP + Pyruvate + H2O <=> AMP + Phosphoenolpyruvate + Orthophosphate (R00199, EC 2.7.9.2). Catalysed by pyruvate, water dikinase: ATSB10_08200.
- Formaldehyde <=> S-(Hydroxymethyl)glutathione. Glutathione + Formaldehyde <=> S-(Hydroxymethyl)glutathione (R06982, EC 4.4.1.22). Catalysed by S-(hydroxymethyl)glutathione synthase: ATSB10_32700.
- S-(Hydroxymethyl)glutathione => S-Formylglutathione. S-(Hydroxymethyl)glutathione + NAD+ <=> S-Formylglutathione + NADH + H+ (R06983, EC 1.1.1.284). Catalysed by S-(hydroxymethyl)glutathione dehydrogenase / alcohol dehydrogenase: ATSB10_32690.
- S-Formylglutathione => Formate. S-Formylglutathione + H2O <=> Formate + Glutathione (R00527, EC 3.1.2.12). Catalysed by S-formylglutathione hydrolase: ATSB10_16870.
- Dimethylamine => Methylamine. Dimethylamine + H2O + Electron-transferring flavoprotein <=> Methylamine + Formaldehyde + Reduced electron-transferring flavoprotein (R01588, EC 1.5.8.1). Catalysed by dimethylamine/trimethylamine dehydrogenase: ATSB10_15590.
- Trimethylamine => Dimethylamine. Trimethylamine + H2O + Electron-transferring flavoprotein <=> Dimethylamine + Formaldehyde + Reduced electron-transferring flavoprotein (R02511, EC 1.5.8.2). Catalysed by dimethylamine/trimethylamine dehydrogenase: ATSB10_15590.

Other genes on the map
- ATSB10_32670: hypothetical protein [K16254]

This pathway is Methane metabolism - Dyella thiooxydans.
KEGG pathway dtx00680
Class: Metabolism > Energy metabolism
